Organism: Brassica oleracea var. capitata
Source: Boleracea_capitataCyc enzyme list, placed on PMN pathways by enzyme name (computationally predicted pathway/genome database)

Reactions in order:
1. D-ribose 5-phosphate + ATP => H+ + 5-phospho-α-D-ribose 1-diphosphate + AMP (EC 2.7.6.1)
   enzyme: ribose-phosphate diphosphokinase, encoded by Bol021684, Bol027442, Bol029435, Bol022230, Bol020910, Bol036700, Bol005459

Genes (7): Bol021684, Bol027442, Bol029435, Bol022230, Bol020910, Bol036700, Bol005459

Pathway name: PRPP biosynthesis

Identifier: PWY0-662
Synonyms: 5-phosphoribosyl 1-pyrophosphate biosynthesis
Pathway class: Sugar Phosphate Biosynthesis
Linked pathways: D-ribose 5-phosphate -> pentose phosphate pathway (non-oxidative branch) -> ribose phosphorylation
Evidence in the reference record: experimental

Summary (from the reference record of this pathway):
General background: Phosphoribosyl-α-1-diphosphate (PRPP) is the starting point for the de novo biosynthesis of purines (see DENOVOPURINE3-PWY, superpathway of purine nucleotides de novo biosynthesis I) and histidine biosynthesis and is the phosphoribosyl donor involved in the biosynthesis and salvage of pyrimidines (see UMP biosynthesis, pyrimidine salvage pathway) and tryptophan biosynthesis. Therefore PRPP synthases catalyzing PRPP are believed to be essential for all free living organisms [PMID 15820655]. PRPP may be synthesized from ribose 5-phosphate by PRPP synthase or, alternately, by the enzymes phosphopentomutase, ribose 1-phosphokinase (putative), and ribose 1,5-bisphosphokinase as shown in E. coli [PMID 12700258]. About the pathway: The PRPP synthases catalyzing the formation of PRPP from ribose 5-phosphate (RPP) can be divided into two classes. Class 1 comprises the 'classical' PRPP synthases requiring inorganic phosphate (Pi) for maximal activity. Class 2 is a recently discovered novel group of PRPP synthases which do not need Pi for activity, exhibit a low specificity for diphosphoryl donors and lack allosteric regulation [PMID 11278632] [PMID 11604537]. The genes encoding four isoforms of 5-phospho-D-ribosyl alpha-1-diphosphate synthase, i.e. PRPP synthases 1 to 4 have been identified in Arabidopsis thaliana and partially characterized. PRPP synthases 1 and 2 belong to the classic class I and reach maximal activity only when provided with Pi whereas PRPP synthases 3 and 4 were independent of Pi for activity [PMID 10082968]. The occurrence of those two classes of PRPP synthases in plants has been discussed as a functional redundancy that may support the PRPP formation over a wide range and more independent of intracellular Pi concentrations.
